CTP biosynthesis via de novo pathway in Corynebacterium bovis

Class: Pyrimidine metabolism. Proteins placed by automatic annotation (unreviewed entries).

Sub-pathway: UDP from UMP (UMPK route)
Step 1 of 1: UMP kinase (EC 2.7.4.22). Genes: pyrH (CXF42_04485, A0A3R8PLF1)
  UMP + ATP = UDP + ADP [RHEA:24400]

Sub-pathway: CTP from UDP
Step 2 of 2: CTP synthase (glutamine hydrolyzing) (EC 6.3.4.2). Genes: pyrG (CXF42_04760, A0A426Q541)
  UTP + L-glutamine + ATP + H2O = CTP + L-glutamate + ADP + phosphate + 2 H(+) [RHEA:26426]
  UTP + NH4(+) + ATP = CTP + ADP + phosphate + 2 H(+) [RHEA:16597]
  L-glutamine + H2O = L-glutamate + NH4(+) [RHEA:15889]
